GMP biosynthesis via salvage pathway in Swingsia samuiensis

Class: Purine metabolism. Proteins placed by automatic annotation (unreviewed entries).

Sub-pathway: GMP from guanine
Step 1 of 1: hypoxanthine phosphoribosyltransferase (EC 2.4.2.8); xanthine phosphoribosyltransferase (EC 2.4.2.22). Genes: gpt (E3D00_00890, A0A4Y6UIJ5)
  IMP + diphosphate = hypoxanthine + 5-phospho-alpha-D-ribose 1-diphosphate [RHEA:17973]
  GMP + diphosphate = guanine + 5-phospho-alpha-D-ribose 1-diphosphate [RHEA:25424]
  XMP + diphosphate = xanthine + 5-phospho-alpha-D-ribose 1-diphosphate [RHEA:10800]
